Organism: Brassica oleracea
Source: MapMan bin assignment (PLAZA 5.0)

Genes assigned to this bin (1):
- BolC9t60082H

MapMan bin: Phytohormone action > ethylene > perception and signal transduction > signal transducer (EIN2)
Identifier: 11.5.2.6
Parent bin: Phytohormone action > ethylene > perception and signal transduction
